EMBL GEMs Marinobacter excellens HL 55: Cofactor and Prosthetic Group Biosynthesis
Organism: Marinobacter excellens HL 55
130 reactions and 124 genes.
The model file names no subsystems; reactions are grouped by the subsystem or pathway that their identifiers have in BiGG, VMH, KEGG or MetaCyc, so a group may be only a fragment of its pathway.

1. 4-aminobenzoate synthase (ADCL), EC 4.1.3.38
   4-amino-4-deoxychorismate => 4-Aminobenzoate + H+ + Pyruvate  (cytosol)
   Genes: WP_044386194.1 or WP_044386196.1

2. Dihydropteroate synthase (DHPS2), EC 2.5.1.15
   4-Aminobenzoate + 6-hydroxymethyl-dihydropterin pyrophosphate => Dihydropteroate + Diphosphate  (cytosol)
   Genes: WP_044389332.1

3. Dihydrofolate synthase (DHFS), EC 6.3.2.17
   ATP + Dihydropteroate + L-Glutamate => ADP + 7,8-Dihydrofolate + H+ + Phosphate  (cytosol)
   Genes: WP_044385720.1

4. Dihydrofolate reductase (DHFR), EC 1.5.1.3
   7,8-Dihydrofolate + H+ + Nicotinamide adenine dinucleotide phosphate - reduced <=> Nicotinamide adenine dinucleotide phosphate + 5,6,7,8-Tetrahydrofolate  (cytosol)
   Genes: WP_044387296.1

5. 1-deoxy-D-xylulose 5-phosphate synthase (DXPS), EC 2.2.1.7
   Glyceraldehyde 3-phosphate + H+ + Pyruvate => CO2 + 1-deoxy-D-xylulose 5-phosphate  (cytosol)
   Genes: WP_044387311.1

6. 1-deoxy-D-xylulose reductoisomerase (DXPRIi), EC 1.1.1.267
   1-deoxy-D-xylulose 5-phosphate + H+ + Nicotinamide adenine dinucleotide phosphate - reduced => 2-C-methyl-D-erythritol 4-phosphate + Nicotinamide adenine dinucleotide phosphate  (cytosol)
   Genes: WP_044384672.1

7. 2-C-methyl-D-erythritol 4-phosphate cytidylyltransferase (MEPCT), EC 2.7.7.60
   2-C-methyl-D-erythritol 4-phosphate + CTP + H+ => 4-(cytidine 5'-diphospho)-2-C-methyl-D-erythritol + Diphosphate  (cytosol)
   Genes: WP_044384923.1

8. 4-(cytidine 5'-diphospho)-2-C-methyl-D-erythritol kinase (CDPMEK), EC 2.7.1.148
   4-(cytidine 5'-diphospho)-2-C-methyl-D-erythritol + ATP => 2-phospho-4-(cytidine 5'-diphospho)-2-C-methyl-D-erythritol + ADP + H+  (cytosol)
   Genes: WP_044387178.1

9. 2-C-methyl-D-erythritol 2,4-cyclodiphosphate synthase (MECDPS), EC 4.6.1.12
   2-phospho-4-(cytidine 5'-diphospho)-2-C-methyl-D-erythritol => 2-C-methyl-D-erythritol 2,4-cyclodiphosphate + CMP  (cytosol)
   Genes: WP_044384925.1

10. Pyridoxine 5'-phosphate synthase (PDX5PS)
   1-deoxy-D-xylulose 5-phosphate + Nicotinamide adenine dinucleotide + O-Phospho-4-hydroxy-L-threonine => CO2 + H+ + 2 H2O + Nicotinamide adenine dinucleotide - reduced + Pyridoxine 5'-phosphate + Phosphate  (cytosol)
   Genes: WP_044387026.1 and WP_044389174.1

11. Pyridoxine 5'-phosphate oxidase (PDX5POi), EC 1.4.3.5
   O2 + Pyridoxine 5'-phosphate => Hydrogen peroxide + Pyridoxal 5'-phosphate  (cytosol)
   Genes: WP_044384221.1 or WP_044388407.1

12. D-alanine transaminase (ALATA_D2)
   D-Alanine + Pyridoxal 5'-phosphate => Pyridoxamine 5'-phosphate + Pyruvate  (cytosol)
   Genes: WP_044387465.1

13. Hypothetical enyme (HYPOE), EC 3.1.3.74
   H2O + Pyridoxamine 5'-phosphate => Phosphate + Pyridoxamine  (cytosol)

14. Pyridoxamine 5'-phosphate oxidase (PYAM5PO), EC 1.4.3.5
   H2O + O2 + Pyridoxamine 5'-phosphate => Hydrogen peroxide + Ammonium + Pyridoxal 5'-phosphate  (cytosol)
   Genes: WP_044384221.1 or WP_044388407.1

15. Alanine transaminase (ALATA_L2)
   L-Alanine + Pyridoxal 5'-phosphate => Pyridoxamine 5'-phosphate + Pyruvate  (cytosol)
   Genes: WP_044387465.1

16. Thiazole phosphate synthesis (THZPSN3)
   ATP + Dehydroglycine + 1-deoxy-D-xylulose 5-phosphate + H+ + IscS with bound sulfur + Nicotinamide adenine dinucleotide phosphate - reduced => 4-Methyl-5-(2-phosphoethyl)-thiazole + AMP + CO2 + 2 H2O + IscS sulfur acceptor protein + Nicotinamide adenine dinucleotide phosphate + Diphosphate  (cytosol)

17. Thiamine-phosphate diphosphorylase (TMPPP), EC 2.5.1.3
   2-Methyl-4-amino-5-hydroxymethylpyrimidine diphosphate + 4-Methyl-5-(2-phosphoethyl)-thiazole + H+ => Diphosphate + Thiamin monophosphate  (cytosol)
   Genes: WP_044389692.1

18. Thiamine-phosphate kinase (TMPK), EC 2.7.4.16
   ATP + Thiamin monophosphate => ADP + Thiamine diphosphate  (cytosol)
   Genes: WP_044387453.1 or WP_044389053.1

19. Thiamin pyrophosphatase (TDP), EC 3.6.1.15
   H2O + Thiamine diphosphate => H+ + Phosphate + Thiamin monophosphate  (cytosol)
   Genes: WP_044386054.1

20. ISC Cysteine desulfuration (ICYSDS)
   L-Cysteine + IscS sulfur acceptor protein => L-Alanine + IscS with bound sulfur  (cytosol)
   Genes: WP_044385260.1

21. MoaD sulfuration (nadh, assumed) (MOADSUx)
   IscS with bound sulfur + MoaD Protein with bound AMP + Nicotinamide adenine dinucleotide - reduced => AMP + IscS sulfur acceptor protein + MoaD Protein with thiocarboxylate + Nicotinamide adenine dinucleotide  (cytosol)
   Genes: WP_044385260.1 and WP_044387969.1

22. Molybdopterin synthase (MPTS)
   Cyclic pyranopterin monophosphate + Cu2+ + 2 MoaD Protein with thiocarboxylate => 5 H+ + 2 MoaD Protein with carboxylate + Molybdopterin  (cytosol)
   Genes: WP_044387969.1 and WP_044387971.1

23. Molybdopterin synthase sulfurylase (MPTSS)
   ATP + H+ + MoaD Protein with carboxylate => MoaD Protein with bound AMP + Diphosphate  (cytosol)
   Genes: WP_044387165.1

24. Molybdopterin adenylyltransferase (MPTAT), EC 2.7.7.75
   ATP + H+ + Molybdopterin => Adenylated molybdopterin + Diphosphate  (cytosol)
   Genes: WP_044387965.1

25. Bis-molybdenum cofactor synthase (BMOCOS)
   Molybdenum cofactor + Adenylated molybdopterin => AMP + Bis-molybdenum cofactor + Cu2+  (cytosol)
   Genes: WP_044387967.1

26. Bis-molybdopterin guanine dinucleotide synthase (single GDP) (BMOGDS1)
   Bis-molybdenum cofactor + GTP + H+ => Bis-molybdopterin mono-guanine dinucleotide + Diphosphate  (cytosol)
   Genes: WP_044388051.1 or WP_044388053.1 or (WP_044388051.1 and WP_044388053.1)

27. Bis-molybdopterin guanine dinucleotide synthase (BMOGDS2)
   Bis-molybdopterin mono-guanine dinucleotide + GTP + H+ => Bis-molybdopterin guanine dinucleotide + Diphosphate  (cytosol)
   Genes: WP_044388051.1 or WP_044388053.1 or (WP_044388051.1 and WP_044388053.1)

28. Molybdenum cofactor synthase (MOCOS)
   2 H+ + Molybdate + Adenylated molybdopterin => AMP + Cu2+ + H2O + Molybdenum cofactor  (cytosol)
   Genes: WP_044387967.1

29. S-adenosylmethione:2-demethylmenaquinone methyltransferase (AMMQT8_2)
   2-Demethylmenaquinone 8 + S-Adenosyl-L-methionine => S-Adenosyl-L-homocysteine + H+ + Menaquinone 8  (cytosol)
   Genes: WP_044386228.1 or WP_044389263.1

30. 4-amino-2-methyl-5-phosphomethylpyrimidine synthetase (AMPMS2)
   5-amino-1-(5-phospho-D-ribosyl)imidazole + H2O + Nicotinamide adenine dinucleotide => 4-Amino-2-methyl-5-phosphomethylpyrimidine + 2 Formate + 3 H+ + Nicotinamide adenine dinucleotide - reduced  (cytosol)
   Genes: WP_044387534.1

31. Phosphomethylpyrimidine kinase (PMPK), EC 2.7.4.7
   4-Amino-2-methyl-5-phosphomethylpyrimidine + ATP => 2-Methyl-4-amino-5-hydroxymethylpyrimidine diphosphate + ADP  (cytosol)
   Genes: WP_044387723.1 or WP_044389692.1

32. 2-Methyl-4-amino-5-hydroxymethylpyrimidine diphosphatase (2MAHMP)
   2-Methyl-4-amino-5-hydroxymethylpyrimidine diphosphate + H2O => 4-Amino-2-methyl-5-phosphomethylpyrimidine + H+ + Phosphate  (cytosol)
   Genes: WP_044386054.1

33. Aspartate 1-decarboxylase (ASP1DC), EC 4.1.1.15
   L-Aspartate + H+ => Beta-Alanine + CO2  (cytosol)
   Genes: WP_044389116.1

34. Pantothenate synthase (PANTS), EC 6.3.2.1
   Beta-Alanine + ATP + (R)-Pantoate => AMP + H+ + (R)-Pantothenate + Diphosphate  (cytosol)
   Genes: WP_044387757.1

35. Pantothenate kinase (PNTK), EC 2.7.1.33
   ATP + (R)-Pantothenate => D-4'-Phosphopantothenate + ADP + H+  (cytosol)
   Genes: WP_044387703.1

36. Phosphopantothenate-cysteine ligase (PPNCL2), EC 6.3.2.5
   D-4'-Phosphopantothenate + CTP + L-Cysteine => N-((R)-4-Phosphopantothenoyl)-L-cysteine + CMP + H+ + Diphosphate  (cytosol)
   Genes: WP_044389134.1

37. Phosphopantothenoylcysteine decarboxylase (PPCDC), EC 4.1.1.36
   N-((R)-4-Phosphopantothenoyl)-L-cysteine + H+ => CO2 + Pantetheine 4'-phosphate  (cytosol)
   Genes: WP_044389134.1

38. Pantetheine-phosphate adenylyltransferase (PTPATi), EC 2.7.7.3
   ATP + H+ + Pantetheine 4'-phosphate => Dephospho-CoA + Diphosphate  (cytosol)
   Genes: WP_044389123.1

39. Dephospho-CoA kinase (DPCOAK), EC 2.7.1.24
   ATP + Dephospho-CoA => ADP + Coenzyme A + H+  (cytosol)
   Genes: WP_044384374.1

40. L-aspartate oxidase (ASPO6), EC 1.4.3.16
   L-Aspartate + O2 => H+ + Hydrogen peroxide + Iminoaspartate  (cytosol)
   Genes: WP_044387046.1

41. Quinolinate synthase (QULNS), EC 2.5.1.72
   Dihydroxyacetone phosphate + Iminoaspartate => 2 H2O + Phosphate + Quinolinate  (cytosol)
   Genes: WP_044385953.1

42. Nicotinate-nucleotide diphosphorylase (carboxylating) (NNDPR), EC 2.4.2.19
   2 H+ + 5-Phospho-alpha-D-ribose 1-diphosphate + Quinolinate => CO2 + Nicotinate D-ribonucleotide + Diphosphate  (cytosol)
   Genes: WP_044384985.1

43. Biotin synthase (ala-L producing) (BTS2)
   L-Cysteine + Dethiobiotin => L-Alanine + Biotin + 2 H+  (cytosol)
   Genes: WP_044384261.1

44. Biotin synthase (BTS3r), EC 2.8.1.6
   Dethiobiotin + 2 Sulfur <=> Biotin + Hydrogen sulfide  (cytosol)

45. Biotin synthase (BTS4), EC 2.8.1.6
   S-Adenosyl-L-methionine + Dethiobiotin + Sulfur => Biotin + 5'-Deoxyadenosine + H+ + L-Methionine  (cytosol)
   Genes: WP_044384261.1

46. 5'-deoxyadenosine nuclosidase (5DOAN)
   5'-Deoxyadenosine + H2O => 5'-deoxyribose + Adenine  (cytosol)

47. Chorismate pyruvate lyase (CHRPL), EC 4.1.3.40
   Chorismate => 4-Hydroxybenzoate + Pyruvate  (cytosol)
   Genes: WP_044389106.1

48. Hydroxybenzoate octaprenyltransferase (HBZOPT), EC 2.5.1.39
   4-Hydroxybenzoate + All-trans-Octaprenyl diphosphate => 3-Octaprenyl-4-hydroxybenzoate + Diphosphate  (cytosol)
   Genes: WP_082049119.1

49. Octaprenyl-hydroxybenzoate decarboxylase (OPHBDC), EC 4.1.1.98
   3-Octaprenyl-4-hydroxybenzoate + H+ => 2-Octaprenylphenol + CO2  (cytosol)
   Genes: WP_044387961.1

50. 2-Octaprenylphenol hydroxylase (OPHHX)
   2-Octaprenylphenol + 0.5 O2 => 2-Octaprenyl-6-hydroxyphenol  (cytosol)
   Genes: WP_044389261.1

51. Cyclic pyranopterin monophosphate synthase (CPMPS), EC 4.1.99.18
   GTP + H2O => Cyclic pyranopterin monophosphate + Diphosphate  (cytosol)
   Genes: (WP_044383694.1 and WP_044387315.1) or (WP_044387315.1 and WP_044389295.1)

52. 3,4-Dihydroxy-2-butanone-4-phosphate synthase (DB4PS), EC 4.1.99.12
   D-Ribulose 5-phosphate => 3,4-dihydroxy-2-butanone 4-phosphate + Formate + H+  (cytosol)
   Genes: WP_044387459.1

53. Riboflavin synthase (RBFSa), EC 2.5.1.78
   4-(1-D-Ribitylamino)-5-aminouracil + 3,4-dihydroxy-2-butanone 4-phosphate => 6,7-Dimethyl-8-(1-D-ribityl)lumazine + 2 H2O + Phosphate  (cytosol)
   Genes: WP_044386331.1 or WP_044387457.1

54. Riboflavin synthase (RBFSb), EC 2.5.1.9
   2 6,7-Dimethyl-8-(1-D-ribityl)lumazine => 4-(1-D-Ribitylamino)-5-aminouracil + Riboflavin  (cytosol)

55. Flavin reductase (FLVR), EC 1.5.1.41
   H+ + Nicotinamide adenine dinucleotide phosphate - reduced + Riboflavin => Nicotinamide adenine dinucleotide phosphate + Reduced riboflavin  (cytosol)
   Genes: WP_044389717.1

56. Flavin reductase (NAD) (FLVRx), EC 1.5.1.41
   H+ + Nicotinamide adenine dinucleotide - reduced + Riboflavin => Nicotinamide adenine dinucleotide + Reduced riboflavin  (cytosol)
   Genes: WP_044389717.1

57. Riboflavin kinase (RBFK), EC 2.7.1.26
   ATP + Riboflavin => ADP + FMN + H+  (cytosol)
   Genes: WP_044387427.1

58. FMN adenylyltransferase (FMNAT), EC 2.7.7.2
   ATP + FMN + H+ => Flavin adenine dinucleotide oxidized + Diphosphate  (cytosol)
   Genes: WP_044387427.1

59. 1-hydroxy-2-methyl-2-(E)-butenyl 4-diphosphate reductase (dmpp) (DMPPS), EC 1.17.1.2
   H+ + 1-hydroxy-2-methyl-2-(E)-butenyl 4-diphosphate + Nicotinamide adenine dinucleotide - reduced => Dimethylallyl diphosphate + H2O + Nicotinamide adenine dinucleotide  (cytosol)
   Genes: WP_044385120.1

60. Dimethylallyltranstransferase (DMATT), EC 2.5.1.1
   Dimethylallyl diphosphate + Isopentenyl diphosphate => Geranyl diphosphate + Diphosphate  (cytosol)
   Genes: WP_044387309.1

61. Geranyltranstransferase (GRTT), EC 2.5.1.10
   Geranyl diphosphate + Isopentenyl diphosphate => Farnesyl diphosphate + Diphosphate  (cytosol)
   Genes: WP_044387309.1

62. Heme O synthase (HEMEOS), EC 2.5.1.-
   Farnesyl diphosphate + H2O + Protoheme => Heme O + Diphosphate  (cytosol)
   Genes: WP_044388528.1

63. Octaprenyl pyrophosphate synthase (OCTDPS), EC 2.5.1.90
   Farnesyl diphosphate + 5 Isopentenyl diphosphate => All-trans-Octaprenyl diphosphate + 5 Diphosphate  (cytosol)
   Genes: WP_044387439.1

64. 1,4-dihydroxy-2-naphthoate octaprenyltransferase (DHNAOT4), EC 2.5.1.74
   1,4-Dihydroxy-2-naphthoate + H+ + All-trans-Octaprenyl diphosphate => 2-Demethylmenaquinol 8 + CO2 + Diphosphate  (cytosol)
   Genes: WP_044388831.1

65. S-adenosylmethione:2-demthylmenaquinole methyltransferase (menaquinone 8) (AMMQLT8), EC 2.1.1.163
   2-Demethylmenaquinol 8 + S-Adenosyl-L-methionine => S-Adenosyl-L-homocysteine + H+ + Menaquinol 8  (cytosol)
   Genes: WP_044385574.1 or WP_044389263.1

66. Undecaprenyl diphosphate synthase (UDCPDPS), EC 2.5.1, 2.5.1.31, 2.5.1.
   Farnesyl diphosphate + 8 Isopentenyl diphosphate => 8 Diphosphate + Undecaprenyl diphosphate  (cytosol)
   Genes: WP_044389500.1

67. Erythrose 4-phosphate dehydrogenase (E4PD), EC 1.2.1.72
   D-Erythrose 4-phosphate + H2O + Nicotinamide adenine dinucleotide <=> 4-Phospho-D-erythronate + 2 H+ + Nicotinamide adenine dinucleotide - reduced  (cytosol)
   Genes: WP_044383778.1 or WP_044389064.1

68. Erythronate 4-phosphate (4per) dehydrogenase (PERD), EC 1.1.1.290
   4-Phospho-D-erythronate + Nicotinamide adenine dinucleotide <=> H+ + Nicotinamide adenine dinucleotide - reduced + 2-Oxo-3-hydroxy-4-phosphobutanoate  (cytosol)
   Genes: WP_044386083.1

69. O-Phospho-4-hydroxy-L-threonine:2-oxoglutarate aminotransferase (OHPBAT), EC 2.6.1.52
   L-Glutamate + 2-Oxo-3-hydroxy-4-phosphobutanoate <=> 2-Oxoglutarate + O-Phospho-4-hydroxy-L-threonine  (cytosol)
   Genes: WP_044385110.1

70. 4-Hydroxy-L-threonine synthase (4HTHRS), EC 4.2.3.1
   H2O + O-Phospho-4-hydroxy-L-threonine => 4-Hydroxy-L-threonine + Phosphate  (cytosol)
   Genes: WP_044387060.1

71. FAD reductase (FADRx), EC 1.5.1.45
   Flavin adenine dinucleotide oxidized + H+ + Nicotinamide adenine dinucleotide - reduced => Flavin adenine dinucleotide reduced + Nicotinamide adenine dinucleotide  (cytosol)
   Genes: WP_044389717.1

72. Fe(III) reduction (FE3Ri)
   Flavin adenine dinucleotide reduced + 2 Fe3+ => Flavin adenine dinucleotide oxidized + 2 Fe2+ + 2 H+  (cytosol)
   Genes: WP_044389717.1

73. Ferrochelatase (FCLT), EC 4.99.1.1
   Fe2+ + Protoporphyrin => 2 H+ + Protoheme  (cytosol)
   Genes: WP_044385640.1

74. SUF [2Fe-2S] Synthesis II (S2FE2SS2)
   ATP + Flavin adenine dinucleotide reduced + 2 Fe2+ + H2O + SufBCD with bound [2Fe-2S] cluster + 2 SufSE with bound sulfur => ADP + Flavin adenine dinucleotide oxidized + 7 H+ + Phosphate + SufBCD with two bound [2Fe-2S] clusters + 2 SufSE sulfur acceptor complex  (cytosol)

75. SUF [4Fe-4S] Reduction (S4FE4SR)
   Flavin adenine dinucleotide reduced + 2 H+ + SufBCD with two bound [2Fe-2S] clusters => Flavin adenine dinucleotide oxidized + SufBCD with bound [4Fe-4S] cluster  (cytosol)
   Genes: WP_044383615.1 and WP_044383617.1 and WP_044383618.1

76. SUF [4Fe-4S] Transfer (S4FE4ST)
   4 H+ + SufBCD with bound [4Fe-4S] cluster => [4Fe-4S] iron-sulfur cluster + SufBCD scaffold complex  (cytosol)
   Genes: WP_044383611.1 and WP_044383615.1 and WP_044383617.1 and WP_044383618.1

77. Lipoate synthase (LIPOS)
   [4Fe-4S] iron-sulfur cluster + 2 S-Adenosyl-L-methionine + H+ + Nicotinamide adenine dinucleotide + Octanoate (protein bound) => [2Fe-2S] iron-sulfur cluster + 2 5'-Deoxyadenosine + 2 Fe2+ + Lipoate (protein bound) + 2 L-Methionine + Nicotinamide adenine dinucleotide - reduced  (cytosol)
   Genes: WP_044387190.1

78. Biotin synthase (BTS5)
   [2Fe-2S] iron-sulfur cluster + S-Adenosyl-L-methionine + Dethiobiotin => [2Fe-1S] desulfurated iron-sulfur cluster + Biotin + 5'-Deoxyadenosine + H+ + L-Methionine  (cytosol)
   Genes: WP_044384261.1

79. SUF [2Fe-2S] regeneration (S2FE2SR)
   [2Fe-1S] desulfurated iron-sulfur cluster + ATP + H2O + SufBCD scaffold complex + SufSE with bound sulfur => ADP + 5 H+ + Phosphate + SufBCD with bound [2Fe-2S] cluster + SufSE sulfur acceptor complex  (cytosol)
   Genes: WP_044383607.1 and WP_044383613.1 and WP_044383615.1 and WP_044383617.1 and WP_044383618.1

80. SUF [2Fe-2S] Transfer (S2FE2ST)
   4 H+ + SufBCD with bound [2Fe-2S] cluster => [2Fe-2S] iron-sulfur cluster + SufBCD scaffold complex  (cytosol)
   Genes: WP_044383611.1 and WP_044383615.1 and WP_044383617.1 and WP_044383618.1

81. SUF Cysteine desulfuration (SCYSDS)
   L-Cysteine + SufSE sulfur acceptor complex => L-Alanine + SufSE with bound sulfur  (cytosol)
   Genes: WP_044383607.1 and WP_044383613.1

82. Sirohydrochlorin ferrochelatase (SHCHF), EC 4.99.1.4
   Fe2+ + Sirohydrochlorin => 3 H+ + Siroheme  (cytosol)
   Genes: WP_044385704.1

83. Gamma-glutamylcysteine synthetase (GLUCYS), EC 6.3.2.2
   ATP + L-Cysteine + L-Glutamate => ADP + Gamma-L-Glutamyl-L-cysteine + H+ + Phosphate  (cytosol)
   Genes: WP_044387995.1

84. Glutathione synthetase (GTHS), EC 6.3.2.3
   ATP + Gamma-L-Glutamyl-L-cysteine + Glycine => ADP + Reduced glutathione + H+ + Phosphate  (cytosol)
   Genes: WP_082049108.1

85. Formaldehyde glutathione ligase (spontaneous) (FALGTHLs), EC 4.4.1.22
   Formaldehyde + Reduced glutathione <=> Hydroxymethylglutathione  (cytosol)
   Genes: none (spontaneous)

86. Formaldehyde dehydrogenase (FALDH2), EC 1.1.1, 1.1.1.284
   Hydroxymethylglutathione + Nicotinamide adenine dinucleotide <=> S-Formylglutathione + H+ + Nicotinamide adenine dinucleotide - reduced  (cytosol)
   Genes: WP_044388237.1

87. S-Formylglutathione hydralase (SFGTHi), EC 3.1.2.12
   S-Formylglutathione + H2O => Formate + Reduced glutathione + H+  (cytosol)
   Genes: WP_044388320.1

88. Glutathione oxidoreductase (GTHOr), EC 1.8.1.7
   Oxidized glutathione + H+ + Nicotinamide adenine dinucleotide phosphate - reduced <=> 2 Reduced glutathione + Nicotinamide adenine dinucleotide phosphate  (cytosol)
   Genes: WP_044385490.1

89. Glutathione hydralase (periplasmic) (GTHRDHpp), EC 3.4.19, 3.4.19.13
   Reduced glutathione + H2O => Cys-Gly + L-Glutamate  (periplasm)
   Genes: WP_082049023.1

90. GTP cyclohydrolase I (GTPCI), EC 3.5.4.16
   GTP + H2O => 2-Amino-4-hydroxy-6-(erythro-1,2,3-trihydroxypropyl)dihydropteridine triphosphate + Formate + H+  (cytosol)
   Genes: WP_044388889.1

91. Dihydroneopterin triphosphate pyrophosphatase (DNTPPA), EC 3.6.1.67
   2-Amino-4-hydroxy-6-(erythro-1,2,3-trihydroxypropyl)dihydropteridine triphosphate + H2O => Dihydroneopterin monophosphate + H+ + Diphosphate  (cytosol)
   Genes: WP_044385544.1 or WP_044387317.1 or WP_044387516.1 or WP_044389572.1

92. Dihydroneopterin monophosphate dephosphorylase (DNMPPA), EC 3.6.1.-
   Dihydroneopterin monophosphate + H2O => Dihydroneopterin + Phosphate  (cytosol)
   Genes: WP_044385544.1 or WP_044387516.1 or WP_044389572.1

93. Dihydroneopterin aldolase reversible (DHNPA2r), EC 4.1.2.25
   Dihydroneopterin <=> 6-hydroxymethyl dihydropterin + Glycolaldehyde  (cytosol)
   Genes: WP_082049175.1

94. 6-hydroxymethyl-dihydropterin pyrophosphokinase (HPPK2), EC 2.7.6.3
   6-hydroxymethyl dihydropterin + ATP => 6-hydroxymethyl-dihydropterin pyrophosphate + AMP + H+  (cytosol)
   Genes: WP_044387753.1

95. GTP cyclohydrolase II (25drapp) (GTPCII2), EC 3.5.4.25
   GTP + 3 H2O => 2,5-Diamino-6-(ribosylamino)-4-(3H)-pyrimidinone 5'-phosphate + Formate + 2 H+ + Diphosphate  (cytosol)
   Genes: WP_044387313.1

96. Diaminohydroxyphosphoribosylaminopryrimidine deaminase (25drapp) (DHPPDA2), EC 3.5.4.26
   2,5-Diamino-6-(ribosylamino)-4-(3H)-pyrimidinone 5'-phosphate + H+ + H2O => 5-Amino-6-(5'-phosphoribosylamino)uracil + Ammonium  (cytosol)
   Genes: WP_044387461.1 or WP_052503227.1

97. 5-amino-6-(5-phosphoribosylamino)uracil reductase (APRAUR), EC 1.1.1.193
   5-Amino-6-(5'-phosphoribosylamino)uracil + H+ + Nicotinamide adenine dinucleotide phosphate - reduced => 5-Amino-6-(5'-phosphoribitylamino)uracil + Nicotinamide adenine dinucleotide phosphate  (cytosol)
   Genes: WP_044387461.1 or WP_052503227.1

98. Pyrimidine phosphatase (PMDPHT), EC 3.1.3.-
   5-Amino-6-(5'-phosphoribitylamino)uracil + H2O => 4-(1-D-Ribitylamino)-5-aminouracil + Phosphate  (cytosol)

99. GTP diphosphokinase (GTPDPK), EC 2.7.6.5
   ATP + GTP => AMP + Guanosine 3'-diphosphate 5'-triphosphate + H+  (cytosol)
   Genes: WP_044387018.1

100. Guanosine-5'-triphosphate,3'-diphosphate diphosphatase (GTPDPDP), EC 3.6.1.40
   Guanosine 3'-diphosphate 5'-triphosphate + H2O => H+ + Phosphate + Guanosine 3',5'-bis(diphosphate)  (cytosol)
   Genes: WP_044387978.1

101. Guanosine-3',5'-bis(diphosphate) 3'-diphosphatase (PPGPPDP), EC 3.1.7.2
   H2O + Guanosine 3',5'-bis(diphosphate) => GDP + Diphosphate  (cytosol)
   Genes: WP_044387838.1

102. Hydroxyethylthiazole kinase (HETZK), EC 2.7.1.50
   4-Methyl-5-(2-hydroxyethyl)-thiazole + ATP => 4-Methyl-5-(2-phosphoethyl)-thiazole + ADP + H+  (cytosol)

103. Hydroxymethylpyrimidine kinase (ATP) (HMPK1), EC 2.7.1.49
   4-Amino-5-hydroxymethyl-2-methylpyrimidine + ATP => 4-Amino-2-methyl-5-phosphomethylpyrimidine + ADP + H+  (cytosol)
   Genes: WP_044387723.1 or WP_044389087.1 or WP_044389692.1

104. Isochorismate synthase (ICHORS), EC 5.4.4.2
   Chorismate <=> Isochorismate  (cytosol)

105. 1-hydroxy-2-methyl-2-(E)-butenyl 4-diphosphate reductase (ipdp) (IPDPS), EC 1.17.1.2
   H+ + 1-hydroxy-2-methyl-2-(E)-butenyl 4-diphosphate + Nicotinamide adenine dinucleotide - reduced => H2O + Isopentenyl diphosphate + Nicotinamide adenine dinucleotide  (cytosol)
   Genes: WP_044385120.1 or WP_044387420.1

106. Lipoyl(octanoyl) transferase (LIPOCT)
   H+ + Octanoyl-ACP (n-C8:0ACP) => Acyl carrier protein + Octanoate (protein bound)  (cytosol)
   Genes: WP_044387251.1

107. 3-methyl-2-oxobutanoate hydroxymethyltransferase (MOHMT), EC 2.1.2.11
   3-Methyl-2-oxobutanoate + H2O + 5,10-Methylenetetrahydrofolate => 2-Dehydropantoate + 5,6,7,8-Tetrahydrofolate  (cytosol)
   Genes: WP_044387755.1

108. 2-dehydropantoate 2-reductase (DPR), EC 1.1.1.169
   2-Dehydropantoate + H+ + Nicotinamide adenine dinucleotide phosphate - reduced => Nicotinamide adenine dinucleotide phosphate + (R)-Pantoate  (cytosol)
   Genes: WP_044384997.1 or WP_082049089.1

109. NAD diphosphatase (NADDP), EC 3.6.1.9
   H2O + Nicotinamide adenine dinucleotide => AMP + 2 H+ + NMN  (cytosol)
   Genes: WP_044385346.1

110. Nicotinamide-nucleotide adenylyltransferase (NMNAT), EC 2.7.7.18
   ATP + H+ + NMN => Nicotinamide adenine dinucleotide + Diphosphate  (cytosol)
   Genes: WP_044384859.1 or WP_044387267.1

111. NAD kinase (NADK), EC 2.7.1.23
   ATP + Nicotinamide adenine dinucleotide => ADP + H+ + Nicotinamide adenine dinucleotide phosphate  (cytosol)
   Genes: WP_044386603.1

112. NAD synthase (nh3) (NADS1), EC 6.3.1.5
   ATP + Deamino-NAD+ + Ammonium => AMP + H+ + Nicotinamide adenine dinucleotide + Diphosphate  (cytosol)
   Genes: WP_044387407.1

113. Pyridoxal kinase (PYDXK), EC 2.7.1.35
   ATP + Pyridoxal => ADP + H+ + Pyridoxal 5'-phosphate  (cytosol)

114. Ribosylnicotinamide kinase (RNMK), EC 2.7.1.22
   ATP + N Ribosylnicotinamide C11H15N2O5 => ADP + H+ + NMN  (cytosol)
   Genes: WP_044384137.1

115. O-succinylbenzoate-CoA synthase (SUCBZS), EC 4.2.1.113
   2-Succinyl-6-hydroxy-2,4-cyclohexadiene-1-carboxylate => H2O + O-Succinylbenzoate  (cytosol)

116. O-succinylbenzoate-CoA ligase (SUCBZL), EC 6.2.1.26
   ATP + Coenzyme A + O-Succinylbenzoate => AMP + Diphosphate + O-Succinylbenzoyl-CoA  (cytosol)
   Genes: WP_044388137.1

117. Naphthoate synthase (NPHS), EC 4.1.3.36
   O-Succinylbenzoyl-CoA => Coenzyme A + 1,4-Dihydroxy-2-naphthoate  (cytosol)
   Genes: WP_044385014.1

118. Tyrosine lyase (TYRL), EC 4.1.99.19
   S-Adenosyl-L-methionine + Nicotinamide adenine dinucleotide phosphate - reduced + L-Tyrosine => P-Cresol + 5'-Deoxyadenosine + Dehydroglycine + H+ + L-Methionine + Nicotinamide adenine dinucleotide phosphate  (cytosol)
   Genes: WP_044389179.1

119. Coproporphyrinogen oxidase (O2 required) (CPPPGO), EC 1.3.3.3
   Coproporphyrinogen III + 2 H+ + O2 => 2 CO2 + 2 H2O + Protoporphyrinogen IX  (cytosol)
   Genes: WP_044385600.1 or WP_044388575.1

120. Protoporphyrinogen oxidase (aerobic) (PPPGO), EC 1.3.3.4
   1.5 O2 + Protoporphyrinogen IX => 3 H2O + Protoporphyrin  (cytosol)
   Genes: WP_044385612.1 or WP_044387167.1 or WP_044387722.1

121. Oxygen Independent coproporphyrinogen-III oxidase (CPPPGO2), EC 1.3.99.22
   2 S-Adenosyl-L-methionine + Coproporphyrinogen III => 2 CO2 + 2 5'-Deoxyadenosine + 2 L-Methionine + Protoporphyrinogen IX  (cytosol)
   Genes: WP_044383685.1 or WP_044387879.1

122. Glutamate-1-semialdehyde aminotransferase (G1SAT), EC 5.4.3.8
   L-Glutamate 1-semialdehyde <=> 5-Amino-4-oxopentanoate  (cytosol)
   Genes: WP_044387724.1

123. Porphobilinogen synthase (PPBNGS), EC 4.2.1.24
   2 5-Amino-4-oxopentanoate => H+ + 2 H2O + Porphobilinogen  (cytosol)
   Genes: WP_044389851.1

124. Hydroxymethylbilane synthase (HMBS), EC 4.3.1.8
   H2O + 4 Porphobilinogen => Hydroxymethylbilane + 4 Ammonium  (cytosol)
   Genes: WP_044387953.1

125. Uroporphyrinogen-III synthase (UPP3S), EC 4.2.1.75
   Hydroxymethylbilane => H2O + Uroporphyrinogen III  (cytosol)
   Genes: WP_044387955.1

126. Uroporphyrinogen methyltransferase (UPP3MT), EC 2.1.1.107
   2 S-Adenosyl-L-methionine + Uroporphyrinogen III => 2 S-Adenosyl-L-homocysteine + Dihydrosirohydrochlorin + H+  (cytosol)
   Genes: WP_044385704.1 or WP_044387957.1

127. Sirohydrochlorin dehydrogenase (NAD) (SHCHD2), EC 1.3.1.76
   Dihydrosirohydrochlorin + Nicotinamide adenine dinucleotide => H+ + Nicotinamide adenine dinucleotide - reduced + Sirohydrochlorin  (cytosol)
   Genes: WP_044385704.1

128. Uroporphyrinogen decarboxylase (uroporphyrinogen III) (UPPDC1), EC 4.1.1.37
   4 H+ + Uroporphyrinogen III => 4 CO2 + Coproporphyrinogen III  (cytosol)
   Genes: WP_044387475.1

129. Glutamyl-tRNA reductase (GLUTRR), EC 1.2.1.70
   L-Glutamyl-tRNA(Glu) + H+ + Nicotinamide adenine dinucleotide phosphate - reduced => L-Glutamate 1-semialdehyde + Nicotinamide adenine dinucleotide phosphate + TRNA (Glu)  (cytosol)
   Genes: WP_044387171.1

130. Glutamyl-tRNA synthetase (GLUTRS), EC 6.1.1.24
   ATP + L-Glutamate + TRNA (Glu) => AMP + L-Glutamyl-tRNA(Glu) + Diphosphate  (cytosol)
   Genes: WP_044386247.1 or WP_044387736.1

Genes: WP_044386054.1, WP_044387060.1, WP_044386194.1, WP_044386196.1, WP_044387465.1, WP_044385574.1, WP_044389263.1, WP_044386228.1, WP_044387534.1, WP_044387461.1, WP_052503227.1, WP_044389116.1, WP_044387046.1, WP_044387967.1, WP_044388051.1, WP_044388053.1, WP_044384261.1, WP_044387178.1, WP_044389106.1, WP_044383694.1, WP_044387315.1, WP_044389295.1, WP_044385600.1, WP_044388575.1, WP_044383685.1, WP_044387879.1, WP_044387459.1, WP_044387296.1, WP_044385720.1, WP_044388831.1, WP_082049175.1, WP_044389332.1, WP_044387309.1, WP_044385120.1, WP_044385544.1, WP_044387516.1, WP_044389572.1, WP_044387317.1, WP_044384374.1, WP_044384997.1, WP_082049089.1, WP_044384672.1, WP_044387311.1, WP_044383778.1, WP_044389064.1, WP_044389717.1, WP_044388237.1, WP_044385640.1, WP_044387427.1, WP_044387724.1, WP_044387995.1, WP_044387171.1, WP_044386247.1, WP_044387736.1, WP_044385490.1, WP_082049023.1, WP_082049108.1, WP_044388889.1, WP_044387313.1, WP_044387978.1, WP_044387018.1, WP_082049119.1, WP_044388528.1, WP_044387953.1, WP_044387723.1, WP_044389087.1, WP_044389692.1, WP_044387753.1, WP_044385260.1, WP_044387420.1, WP_044387251.1, WP_044387190.1, WP_044384925.1, WP_044384923.1, WP_044387969.1, WP_044387755.1, WP_044387965.1, WP_044387971.1, WP_044387165.1, WP_044385346.1, WP_044386603.1, WP_044387407.1, WP_044384859.1, WP_044387267.1, WP_044384985.1, WP_044385014.1, WP_044387439.1, WP_044385110.1, WP_044387961.1, WP_044389261.1, WP_044387757.1, WP_044384221.1, WP_044388407.1, WP_044387026.1, WP_044389174.1, WP_044386083.1, WP_044387703.1, WP_044389851.1, WP_044389134.1, WP_044387838.1, WP_044385612.1, WP_044387167.1, WP_044387722.1, WP_044389123.1, WP_044385953.1, WP_044386331.1, WP_044387457.1, WP_044384137.1, WP_044383607.1, WP_044383613.1, WP_044383615.1, WP_044383617.1, WP_044383618.1, WP_044383611.1, WP_044388320.1, WP_044385704.1, WP_044388137.1, WP_044387453.1, WP_044389053.1, WP_044389179.1, WP_044389500.1, WP_044387957.1, WP_044387955.1, WP_044387475.1